# Carbon fixation pathways in prokaryotes - Gordonia jinghuaiqii
KEGG pathway gji00720
Organism: Gordonia jinghuaiqii (Prokaryotes > Bacteria > Actinomycetota > Gordonia)
Derived from the reference map by orthology, which does not show that the pathway is active here.
Class: Metabolism > Energy metabolism

Phosphate acetyltransferase-acetate kinase pathway, acetyl-CoA => acetate (module M00579, complete in this genome):
(1) Acetyl-CoA <=> Acetyl phosphate. Acetyl-CoA + Orthophosphate <=> CoA + Acetyl phosphate (R00230, EC 2.3.1.8). Catalysed by phosphate acetyltransferase: pta (H1R19_20955).
(2) Acetyl phosphate <=> Acetate. ATP + Acetate <=> ADP + Acetyl phosphate (R00315, EC 2.7.2.1). Catalysed by acetate kinase: H1R19_20950.

Reductive citrate cycle (Arnon-Buchanan cycle) (module M00173, partly present):
(1) Acetyl-CoA => Pyruvate. Reaction R01196 or R10866. No gene is listed for this step.
(2) Pyruvate => Phosphoenolpyruvate. ATP + Pyruvate + H2O <=> AMP + Phosphoenolpyruvate + Orthophosphate (R00199, EC 2.7.9.2). Catalysed by pyruvate, water dikinase: ppsA (H1R19_05250). Alternatively: ATP + Pyruvate + Orthophosphate <=> AMP + Phosphoenolpyruvate + Diphosphate (R00206, EC 2.7.9.1). Catalysed by pyruvate, orthophosphate dikinase: H1R19_05625, H1R19_12325.
(3) Phosphoenolpyruvate => Oxaloacetate. Orthophosphate + Oxaloacetate <=> H2O + Phosphoenolpyruvate + CO2 (R00345, EC 4.1.1.31). Catalysed by phosphoenolpyruvate carboxylase: ppc (H1R19_11435).
Alternative to steps 2-3: Pyruvate => Oxaloacetate. ATP + Pyruvate + HCO3- <=> ADP + Orthophosphate + Oxaloacetate (R00344, EC 6.4.1.1). Catalysed by pyruvate carboxylase: H1R19_03220, H1R19_08790.
(4) Oxaloacetate => (S)-Malate. Reaction R00342. No gene is listed for this step.
(5) (S)-Malate <=> Fumarate. (S)-Malate <=> Fumarate + H2O (R01082, EC 4.2.1.2). Catalysed by fumarate hydratase, class I: H1R19_08050; fumarate hydratase, class II: H1R19_08045.
(6) Fumarate <=> Succinate. Quinone + Succinate <=> Hydroquinone + Fumarate (R02164, EC 1.3.5.1). Catalysed by succinate dehydrogenase flavoprotein subunit: H1R19_08595, H1R19_13975; succinate dehydrogenase iron-sulfur subunit: H1R19_08590, H1R19_13970; succinate dehydrogenase cytochrome b subunit: sdhC (H1R19_08605); succinate dehydrogenase membrane anchor subunit: H1R19_08600.
(7) Succinate => Succinyl-CoA. ATP + Succinate + CoA <=> ADP + Orthophosphate + Succinyl-CoA (R00405, EC 6.2.1.5). Catalysed by succinyl-CoA synthetase alpha subunit: sucD (H1R19_06580); succinyl-CoA synthetase beta subunit: sucC (H1R19_06575).
(8) Succinyl-CoA => 2-Oxoglutarate. Reaction R01197. No gene is listed for this step.
(9) 2-Oxoglutarate => Isocitrate. Isocitrate + NADP+ <=> 2-Oxoglutarate + CO2 + NADPH + H+ (R00267, EC 1.1.1.42). Catalysed by isocitrate dehydrogenase: H1R19_19515.
(10) Isocitrate => cis-Aconitate. Isocitrate <=> cis-Aconitate + H2O (R01900, EC 4.2.1.3). Catalysed by aconitate hydratase A / 2-methylisocitrate dehydratase: H1R19_11565.
(11) cis-Aconitate => Citrate. Citrate <=> cis-Aconitate + H2O (R01325, EC 4.2.1.3). Catalysed by aconitate hydratase A / 2-methylisocitrate dehydratase: H1R19_11565.
(12) Citrate => (3S)-Citryl-CoA. Reaction R01322. No gene is listed for this step.
(13) (3S)-Citryl-CoA => Oxaloacetate + Acetyl-CoA. Reaction R00354. No gene is listed for this step.

Further reactions:
Acetyl-CoA => Malonyl-CoA. ATP + Acetyl-CoA + HCO3- <=> ADP + Orthophosphate + Malonyl-CoA (R00742, EC 6.4.1.2). Catalysed by acetyl-CoA carboxylase, biotin carboxylase subunit: H1R19_05065; acetyl-CoA carboxylase biotin carboxyl carrier protein: H1R19_16970.
(S)-Methylmalonyl-CoA => (R)-Methylmalonyl-CoA. (R)-Methylmalonyl-CoA <=> (S)-Methylmalonyl-CoA (R02765, EC 5.1.99.1). Catalysed by methylmalonyl-CoA/ethylmalonyl-CoA epimerase: mce (H1R19_09400).
(R)-Methylmalonyl-CoA <=> Succinyl-CoA (R00833, EC 5.4.99.2). Catalysed by methylmalonyl-CoA mutase: H1R19_11645, scpA (H1R19_11650).
2-Methylfumaryl-CoA <=> 3-Methylfumaryl-CoA (R09283, EC 5.4.1.3). Catalysed by 2-methylfumaryl-CoA isomerase: H1R19_20085.
Acetoacetyl-CoA => Acetyl-CoA. 2 Acetyl-CoA <=> CoA + Acetoacetyl-CoA (R00238, EC 2.3.1.9). Catalysed by acetyl-CoA C-acetyltransferase: H1R19_00105, H1R19_01460, H1R19_02830, H1R19_05760, H1R19_07395, H1R19_07855, H1R19_09405, H1R19_16270, H1R19_18785, H1R19_19250, H1R19_20025, H1R19_20225, H1R19_21095, H1R19_21455.
10-Formyltetrahydrofolate => 5,10-Methenyltetrahydrofolate. 5,10-Methenyltetrahydrofolate + H2O <=> 10-Formyltetrahydrofolate + H+ (R01655, EC 3.5.4.9). Catalysed by methylenetetrahydrofolate dehydrogenase (NADP+) / methenyltetrahydrofolate cyclohydrolase: H1R19_08420.
5,10-Methenyltetrahydrofolate => 5,10-Methylenetetrahydrofolate. 5,10-Methylenetetrahydrofolate + NADP+ <=> 5,10-Methenyltetrahydrofolate + NADPH (R01220, EC 1.5.1.5). Catalysed by methylenetetrahydrofolate dehydrogenase (NADP+) / methenyltetrahydrofolate cyclohydrolase: H1R19_08420.
5,10-Methylenetetrahydrofolate => 5-Methyltetrahydrofolate. 5-Methyltetrahydrofolate + NAD+ <=> 5,10-Methylenetetrahydrofolate + NADH + H+ (R07168, EC 1.5.1.54). Catalysed by methylenetetrahydrofolate reductase (NADH): H1R19_14630.
Acetate => Acetyl-CoA. ATP + Acetate + CoA <=> AMP + Diphosphate + Acetyl-CoA (R00235, EC 6.2.1.1). Catalysed by acetyl-CoA synthetase: H1R19_00485, H1R19_01470, acs (H1R19_02240).

Modules complete in this genome:
Phosphate acetyltransferase-acetate kinase pathway, acetyl-CoA => acetate (M00579)
